Target: Gas2l3
Organism: Rattus norvegicus (translated from human by orthology)
Evidence: text mining, prediction, high-throughput screens or automatic expansion of pathway diagrams; not curated as such by hand
Identifier: A0A8I6AL26

Text-mined or predicted regulation:
1. Transcription factors without a cited paper, each regulates transcription of Gas2l3: A0A8I5ZMQ8, Fos, Gata3, Mitf, Tfap2c [PAZAR, DoRothEA confidence D]; Hnf4a [HOCOMOCO, PAZAR, DoRothEA confidence C]; Jun [ENCODE-proximal]; Sox10 [ReMap, DoRothEA confidence D]